Pathway: Carbon fixation pathways in prokaryotes - Alistipes senegalensis
KEGG pathway asen00720
Organism: Alistipes senegalensis (Prokaryotes > Bacteria > Bacteroidota > Alistipes)
Genes are placed on KEGG's reference pathway by orthology. The organism may not use every step.
Only part of this genome's gene assignments is listed here.
Class: Metabolism > Energy metabolism

Carbon fixation is an important pathway for autotrophs living in various environments. Plants and cyanobacteria fix CO2 as organic compounds using solar energy mainly by the reductive pentose phosphate cycle (also called Calvin cycle, Calvin-Benson cycle, or Calvin-Benson-Bassham cycle). There are, at least, five additional carbon fixation pathways known to exist in autotrophic bacteria and archaea, which differ in reducing compounds, energy source, and oxygen sensitivity of enzymes. (i) The reductive citric acid cycle (Arnon-Buchanan cycle) is found in microaerophiles and anaerobes, such as green sulfur bacteria. In one complete turn of this cycle, four molecules of CO2 are fixed by the enzymes that are sensitive to oxygen, resulting in the production of one molecule of oxaloacetate, which is itself an intermediate of the cycle. (ii) The reductive acetyl-CoA pathway (Wood-Ljungdahl pathway) is found in strictly anaerobic bacteria and archaea (Proteobacteria, Planctomycetes, Spirochaetes, and Euryarchaeota), some of which are methane-forming. A bifunctional enzyme, carbon monoxide dehydrogenase/acetyl-CoA synthase, catalyzes the reactions from CO2 to CO and from CO2 to a methyl group, and then to generate acetyl-CoA. (iii) The 3-hydroxypropionate bicycle is found in some green non-sulphur bacteria of the family Chloroflexaceae. In one complete turn of this bicycle, three molecules of bicarbonate are converted into one molecule of pyruvate. In addition, this bicycle provides the secondary benefit of useful intermediates for biosynthesis: acetyl-CoA, glyoxylate, and succinyl-CoA. (iv) The hydroxypropionate-hydroxybutyrate cycle is found in aerobic Crenarchaeota, Acidianus, Metallosphaera, and Sulfolobales. Some of the intermediates and the carboxylation reactions are the same as in the 3-hydroxypropionate bicycle. One complete turn of this cycle generates two molecules of acetyl-CoA, one of which is reutilized in the the cycle and the other is removed for cell material biosynthesis. (v) The dicarboxylate-hydroxybutyrate cycle was named after its intermediates: succinate (a kind of dicarboxylate) and hydroxybutyrate. This cycle has been found only in Ignicoccus hospitals, a strictly anaerobic hyperthermophilic archaea. Recent genome study suggests that this cycle may exist in Desulfurococcales (to which Ignicoccus belongs) and Thermoproteales (a taxon close to the origin of archaea). The first half of the cycle, from acetyl-CoA to succinate-CoA, corresponds to the reductive citric acid cycle and the latter half of the cycle, from succinate-CoA to two molecules of acetyl-CoA, corresponds to the hydroxypropionate-hydroxybutyrate cycle.

Reactions
* (S)-Methylmalonyl-CoA => (R)-Methylmalonyl-CoA. (R)-Methylmalonyl-CoA <=> (S)-Methylmalonyl-CoA (R02765, EC 5.1.99.1). Catalysed by methylmalonyl-CoA/ethylmalonyl-CoA epimerase: mce (NQ519_14060).
* Succinate <=> Fumarate. Quinone + Succinate <=> Hydroquinone + Fumarate (R02164, EC 1.3.5.1). Catalysed by succinate dehydrogenase flavoprotein subunit: NQ519_03245; succinate dehydrogenase iron-sulfur subunit: NQ519_03250; succinate dehydrogenase cytochrome b subunit: NQ519_03240.
* Acetyl-CoA => Pyruvate. 2 Reduced ferredoxin + Acetyl-CoA + CO2 + 2 H+ <=> 2 Oxidized ferredoxin + Pyruvate + CoA (R01196, EC 1.2.7.1, 1.2.7.11). Catalysed by 2-oxoglutarate/2-oxoacid ferredoxin oxidoreductase subunit alpha: NQ519_12275, NQ519_16035; 2-oxoglutarate/2-oxoacid ferredoxin oxidoreductase subunit beta: NQ519_12270, NQ519_16030; pyruvate-ferredoxin/flavodoxin oxidoreductase: nifJ (NQ519_11235).
* Acetyl-CoA => Pyruvate. Pyruvate + CoA + Oxidized flavodoxin <=> Acetyl-CoA + CO2 + Reduced flavodoxin (R10866, EC 1.2.8.1). Catalysed by pyruvate-ferredoxin/flavodoxin oxidoreductase: nifJ.
* Pyruvate => Phosphoenolpyruvate. ATP + Pyruvate + Orthophosphate <=> AMP + Phosphoenolpyruvate + Diphosphate (R00206, EC 2.7.9.1). Catalysed by pyruvate, orthophosphate dikinase: ppdK (NQ519_11115).
* Oxaloacetate => (S)-Malate. (S)-Malate + NAD+ <=> Oxaloacetate + NADH + H+ (R00342, EC 1.1.1.37). Catalysed by malate dehydrogenase: NQ519_08565.
* Succinyl-CoA => 2-Oxoglutarate. 2 Reduced ferredoxin + Succinyl-CoA + CO2 + 2 H+ <=> 2 Oxidized ferredoxin + 2-Oxoglutarate + CoA (R01197, EC 1.2.7.11, 1.2.7.3). Catalysed by 2-oxoglutarate/2-oxoacid ferredoxin oxidoreductase subunit alpha: NQ519_12275, NQ519_16035; 2-oxoglutarate/2-oxoacid ferredoxin oxidoreductase subunit beta: NQ519_12270, NQ519_16030.
* 10-Formyltetrahydrofolate => 5,10-Methenyltetrahydrofolate. 5,10-Methenyltetrahydrofolate + H2O <=> 10-Formyltetrahydrofolate + H+ (R01655, EC 3.5.4.9). Catalysed by methylenetetrahydrofolate dehydrogenase (NADP+) / methenyltetrahydrofolate cyclohydrolase: folD (NQ519_02510).
* 5,10-Methenyltetrahydrofolate => 5,10-Methylenetetrahydrofolate. 5,10-Methylenetetrahydrofolate + NADP+ <=> 5,10-Methenyltetrahydrofolate + NADPH (R01220, EC 1.5.1.5). Catalysed by methylenetetrahydrofolate dehydrogenase (NADP+) / methenyltetrahydrofolate cyclohydrolase: folD.
* 5,10-Methylenetetrahydrofolate => 5-Methyltetrahydrofolate. 5-Methyltetrahydrofolate + NAD+ <=> 5,10-Methylenetetrahydrofolate + NADH + H+ (R07168, EC 1.5.1.54). Catalysed by methylenetetrahydrofolate reductase (NADH): metF (NQ519_10050).
* Acetyl phosphate <=> Acetate. ATP + Acetate <=> ADP + Acetyl phosphate (R00315, EC 2.7.2.1). Catalysed by acetate kinase: NQ519_11490.
